Glycerophospholipid metabolism in unclassified Clostridiales 5 (metagenomic species pangenome msp_0303)
Subsystem of Gut microbiome atlas model msp_0303, a genome-scale metabolic model of unclassified Clostridiales 5 (metagenomic species pangenome msp_0303). It holds 12 reactions.
The model file names no subsystems; reactions are grouped by the subsystem or pathway that their identifiers have in BiGG, VMH, KEGG or MetaCyc, so a group may be only a fragment of its pathway.

- H2O + Glycerophosphocholine -> Glycerol-3-phosphate + Choline in the cytosol. sn-Glycero-3-phosphocholine glycerophosphohydrolase (EC 3.1.4.2, 3.1.4.46), no gene assigned.
- FAD + Glycerol-3-phosphate <-> Glycerone-phosphate + FADH2 in the cytosol. sn-Glycerol-3-phosphate:(acceptor) 2-oxidoreductase (EC 1.1.99.5), no gene assigned.
- NADPH + H+ + Glycerone-phosphate -> NADP + Glycerol-3-phosphate in the cytosol. sn-Glycerol-3-phosphate:NADP+ 2-oxidoreductase (EC 1.1.1.261, 1.1.1.94), no gene assigned.
- CTP + Glycerol-3-phosphate <-> PPi + CDPglycerol in the cytosol. CTP:sn-glycerol-3-phosphate cytidylyltransferase (EC 2.7.7.39), no gene assigned.
- Glycerol-3-phosphate + CDP-diacylglycerol -> CMP + Phosphatidylglycerophosphate in the cytosol. CDPdiacylglycerol:sn-glycerol-3-phosphate 3-phosphatidyltransferase (EC 2.7.8.5), no gene assigned.
- H2O + Phosphatidylglycerophosphate -> Phosphate + H+ + Phosphatidylglycerol in the cytosol. Phosphatidylglycerophosphate phosphohydrolase (EC 3.1.3.27), no gene assigned.
- CDP-diacylglycerol + Phosphatidylglycerol -> CMP + Cardiolipin in the cytosol. rxn06081 (EC 2.7.8.-), no gene assigned.
- 2 Phosphatidylglycerol <-> Glycerol + Cardiolipin in the cytosol. cardiolipin synthase (EC 2.7.8.-), no gene assigned.
- H2O + Glycerophosphoethanolamine -> Glycerol-3-phosphate + Aminoethanol in the cytosol. sn-Glycero-3-phosphoethanolamine glycerophosphohydrolase (EC 3.1.4.2, 3.1.4.46), no gene assigned.
- CTP + Phosphocholine <-> PPi + CDPcholine in the cytosol. CTP:choline-phosphate cytidylyltransferase (EC 2.7.7.15), no gene assigned.
- CTP + 1,2-diacyl-sn-glycerol 3-phosphate <-> PPi + CDP-diacylglycerol in the cytosol. CTP:phosphatidate cytidyltransferase (EC 2.7.7.41), no gene assigned.
- NADPH + H+ + Acylglycerone phosphate -> NADP + 1-Acyl-sn-glycerol 3-phosphate in the cytosol. rxn06233 (EC 1.1.1.101), no gene assigned.